Type IV secretion system in Candidatus Trichorickettsia mobilis

Genome GCF_963422225.1 (Alphaproteobacteria); 9 of 18 orthologous groups present.

- VirB2, Type IV secretion/DNA transfer system pilin VirB2/TrbC (COG3838): R2I74_RS04875 (WP_316354229.1, 122 aa)
- VirB3, Type IV secretion system core protein VirB3 (COG3702): R2I74_RS03855 (WP_316354068.1, 95 aa)
- VirB4, Type IV secretion system ATPase VirB4 (COG3451): R2I74_RS03850 (WP_316355279.1, 803 aa), R2I74_RS04215 (WP_316354129.1, 149 aa), R2I74_RS04220 (WP_316354130.1, 489 aa)
- VirB6, Type IV secretion/DNA transfer system core protein VirB6, VirB6//TrbL family (COG3704): R2I74_RS03780 (WP_316354060.1, 664 aa), R2I74_RS03830 (WP_316354066.1, 498 aa), R2I74_RS03845 (WP_316355276.1, 1117 aa)
- VirB8, Type IV secretion/DNA transfer system core protein VirB8 (COG3736): R2I74_RS06245 (WP_316354624.1, 237 aa), R2I74_RS07700 (WP_316355096.1, 236 aa)
- VirB9, Type IV secretion/DNA transfer system protein VirB9/TraO/TrbG/CagX (COG3504): R2I74_RS06250 (WP_316355332.1, 118 aa), R2I74_RS07705 (WP_316355097.1, 272 aa)
- VirB10, Type IV secretion/DNA transfer system protein VirB10/TraF (COG2948): R2I74_RS06255 (WP_316354625.1, 480 aa)
- VirB11, Type IV secretion system ATPase VirB11/Archaellum biosynthesis ATPase ArlI/FlaI (COG0630): R2I74_RS06260 (WP_316354627.1, 335 aa)
- VirD4, Type IV secretion/DNA transfer system ATPase VirD4/TraG/TraD (COG3505): R2I74_RS04580 (WP_316354184.1, 411 aa), R2I74_RS06265 (WP_316354628.1, 596 aa)
Not found in this genome: VirB1 (COG6031), VirB5 (COG6032), VirB7 (COG6033), VirD2 (COG3843), VirJ (COG3946), TraF (COG4959), TrbD (COG5268), TrbF (COG3701), TrbL (COG3846)
